XMP biosynthesis via de novo pathway in Glaciimonas soli

Class: Purine metabolism. Proteins placed by automatic annotation (unreviewed entries).

Sub-pathway: XMP from IMP
Step 1 of 1: IMP dehydrogenase (EC 1.1.1.205). Genes: guaB (GEV47_12800, A0A843YWE4)
  IMP + NAD(+) + H2O = XMP + NADH + H(+) [RHEA:11708]
